Organism: Rattus norvegicus (translated from human by orthology)

Regulation collected from pathway and interaction resources:
- Mark2 acts on [this gene product] [PhosphoSite, REACH; PMID 27247180, 28930676]
- Nek1 acts on [this gene product] [HPRD, InnateDB, Lit-BM-17, PhosphoPoint, SPIKE; PMID 14690447, 17145710]
- Prkcz (Protein kinase C zeta type) acts on [this gene product] [HPRD, PhosphoPoint; PMID 9971736]
- Tlk2 acts on [this gene product] [HPRD, PhosphoPoint; PMID 16484223]
- Ube4b activates [this gene product] [SIGNOR; PMID 15466860]
- Signalling regulators without a cited paper, each acts on [this gene product]: Mark3 [PhosphoSite, iPTMnet]
- Phosphorylation at Ser58 by Mark2 [PhosphoSite, REACH; PMID 28930676]; Mark3 [PhosphoSite]
- Binding partners, no direction known: A6HHD5 [HPRD, SPIKE; PMID 16169070]; A6HJD4 [HPRD, Lit-BM-17, SPIKE; PMID 11856312, 16713569]; A6HQX0 [HPRD, SPIKE; PMID 16169070]; A6IK16 [HPRD, IntAct, Lit-BM-17, SPIKE; PMID 15383276, 17500595, 16713569]; A6IS03 [HPRD, SPIKE; PMID 16169070]; A6JQA6 [HPRD, SPIKE; PMID 16169070]; A6K1X9 [HPRD, SPIKE; PMID 16169070, 17145710]; A6K3M1 [HPRD, SPIKE; PMID 16169070]; A6KSQ2 [HPRD, SPIKE; PMID 16169070]; Bard1 [HPRD, SPIKE; PMID 15383276, 16713569]; Bora [HPRD, SPIKE; PMID 16169070, 17145710]; Ccl11 [HPRD, SPIKE; PMID 16169070]; Ccl7 [HPRD, SPIKE; PMID 16169070]; Cep126 [HPRD, Lit-BM-17, SPIKE; PMID 15383276, 17145710]; Cstf2 [HPRD, SPIKE; PMID 16169070, 16713569]; Dis3l2 [HPRD, SPIKE; PMID 16169070]; Disc1 [HPRD, Lit-BM-17; PMID 12874605]; Drap1 [HPRD, Lit-BM-17; PMID 16484223]; [this gene product] [HPRD, Lit-BM-17; PMID 16484223]; Gtf2f1 [HPRD, SPIKE; PMID 16169070]; Immt [HPRD, SPIKE; PMID 15383276, 16713569]; P4hb [HPRD, SPIKE; PMID 16169070]; Pdcd7 [HINT, HPRD, Lit-BM-17, SPIKE; PMID 16484223, 16169070]; Pth [HPRD, SPIKE; PMID 16169070]; Ptn [HPRD, SPIKE; PMID 15383276, 16713569]; Ptprs [HPRD, SPIKE; PMID 16169070]; Rai14 [HPRD, Lit-BM-17; PMID 16484223]; Sap30l [HPRD, Lit-BM-17; PMID 16484223]; Scoc [HINT, HPRD, IntAct; PMID 16484223, 33961781, 22354037]; Smarcd1 [HPRD, Lit-BM-17; PMID 16484223]
- Binding partners, no direction known: Smc3 [HPRD, Lit-BM-17; PMID 16484223]; Star [HPRD, SPIKE; PMID 16169070]; Tomm20 [HPRD, SPIKE; PMID 16169070]; Ttr [HPRD, Lit-BM-17, SPIKE; PMID 16169070, 21900206]; Txndc9 [HPRD, Lit-BM-17, SPIKE; PMID 16169070]; Wwc1 [HPRD, Lit-BM-17; PMID 16484223]

Target: Fez1
Identifier: P97577
Protein name: Fasciculation and elongation protein zeta-1